A KEGG organism pathway
Organism: Aminobacter sp. MSH1 (Prokaryotes > Bacteria > Alphaproteobacteria > Aminobacter)
Projected from a reference pathway through KEGG orthologs, so not all of it need apply to this organism.

[Reaction sequence 1 (genes listed for only part of it)]
1) Sulfur-carrier protein => Adenylyl-[sulfur-carrier protein]. Reaction R07459. No gene is listed for this step.
2) Adenylyl-[sulfur-carrier protein] => Thiocarboxy-[sulfur-carrier protein]. Reaction R07461. No gene is listed for this step.
3) New starting compound: Glycine => Iminoglycine. Glycine + Oxygen <=> Iminoglycine + Hydrogen peroxide (R07463, EC 1.4.3.19). Catalysed by glycine oxidase: thiO (CO731_01636).
4) 1-Deoxy-D-xylulose 5-phosphate + Iminoglycine + Thiocarboxy-[sulfur-carrier protein] => 2-[(2R,5Z)-2-Carboxy-4-methylthiazol-5(2H)-ylidene]ethyl phosphate. 1-Deoxy-D-xylulose 5-phosphate + Iminoglycine + Thiocarboxy-[sulfur-carrier protein] <=> 2-[(2R,5Z)-2-Carboxy-4-methylthiazol-5(2H)-ylidene]ethyl phosphate + Sulfur-carrier protein + 2 H2O (R10247, EC 2.8.1.10). Catalysed by thiazole synthase: thiG (CO731_01634).
5) 2-[(2R,5Z)-2-Carboxy-4-methylthiazol-5(2H)-ylidene]ethyl phosphate => 2-(2-Carboxy-4-methylthiazol-5-yl)ethyl phosphate. Reaction R09977. No gene is listed for this step.
6) New starting compound: Aminoimidazole ribotide => 4-Amino-2-methyl-5-(phosphooxymethyl)pyrimidine. Aminoimidazole ribotide + S-Adenosyl-L-methionine <=> 4-Amino-2-methyl-5-(phosphooxymethyl)pyrimidine + 5'-Deoxyadenosine + L-Methionine + Formate + CO (R03472, EC 4.1.99.17). Catalysed by phosphomethylpyrimidine synthase: thiC (CO731_01637).
7) 4-Amino-2-methyl-5-(phosphooxymethyl)pyrimidine => 4-Amino-5-hydroxymethyl-2-methylpyrimidine diphosphate. ATP + 4-Amino-2-methyl-5-(phosphooxymethyl)pyrimidine <=> ADP + 4-Amino-5-hydroxymethyl-2-methylpyrimidine diphosphate (R04509, EC 2.7.4.7). Catalysed by hydroxymethylpyrimidine/phosphomethylpyrimidine kinase: thiD (CO731_01632).
8) 4-Amino-5-hydroxymethyl-2-methylpyrimidine diphosphate + 2-(2-Carboxy-4-methylthiazol-5-yl)ethyl phosphate => Thiamin monophosphate. 4-Amino-5-hydroxymethyl-2-methylpyrimidine diphosphate + 2-(2-Carboxy-4-methylthiazol-5-yl)ethyl phosphate <=> Thiamin monophosphate + Diphosphate + CO2 (R10712, EC 2.5.1.3). Catalysed by thiamine-phosphate pyrophosphorylase: thiE_1 (CO731_01378), thiE_2 (CO731_01633).
9) Thiamin monophosphate => Thiamin diphosphate. Reaction R00617. No gene is listed for this step.

[Reaction sequence 2 (genes listed for only part of it)]
1) 5-(2-Hydroxyethyl)-4-methylthiazole => 4-Methyl-5-(2-phosphooxyethyl)thiazole. Reaction R04448. No gene is listed for this step.
2) New starting compound: 4-Amino-5-hydroxymethyl-2-methylpyrimidine => 4-Amino-2-methyl-5-(phosphooxymethyl)pyrimidine. ATP + 4-Amino-5-hydroxymethyl-2-methylpyrimidine <=> ADP + 4-Amino-2-methyl-5-(phosphooxymethyl)pyrimidine (R03471, EC 2.7.1.49). Catalysed by hydroxymethylpyrimidine/phosphomethylpyrimidine kinase: thiD.
3) 4-Amino-2-methyl-5-(phosphooxymethyl)pyrimidine => 4-Amino-5-hydroxymethyl-2-methylpyrimidine diphosphate. Reaction R04509 (thiD), as in step 7 of reaction sequence 1.
4) 4-Amino-5-hydroxymethyl-2-methylpyrimidine diphosphate + 4-Methyl-5-(2-phosphooxyethyl)thiazole => Thiamin monophosphate. 4-Amino-5-hydroxymethyl-2-methylpyrimidine diphosphate + 4-Methyl-5-(2-phosphooxyethyl)thiazole <=> Diphosphate + Thiamin monophosphate (R03223, EC 2.5.1.3). Catalysed by thiamine-phosphate pyrophosphorylase: thiE_1, thiE_2.

[Further reactions]
* Thiamine => Thiamin diphosphate. ATP + Thiamine <=> AMP + Thiamin diphosphate (R00619, EC 2.7.6.2). Catalysed by thiamine pyrophosphokinase: thiN (CO731_01338).
* Thiamin diphosphate => Thiamin triphosphate. Thiamin diphosphate + ADP <=> Thiamin triphosphate + AMP (R11319, EC 2.7.4.3). Catalysed by adenylate kinase: adk (CO731_03556).
* D-Glyceraldehyde 3-phosphate + Pyruvate => 1-Deoxy-D-xylulose 5-phosphate. Pyruvate + D-Glyceraldehyde 3-phosphate <=> 1-Deoxy-D-xylulose 5-phosphate + CO2 (R05636, EC 2.2.1.7). Catalysed by 1-deoxy-D-xylulose-5-phosphate synthase: dxs (CO731_04568).
* [Enzyme]-cysteine + L-Cysteine => [Enzyme]-S-sulfanylcysteine. [Enzyme]-cysteine + L-Cysteine <=> [Enzyme]-S-sulfanylcysteine + L-Alanine (R07460, EC 2.8.1.7). Catalysed by cysteine desulfurase: iscS (CO731_03883).

The pathway described above: Thiamine metabolism - Aminobacter sp. MSH1
KEGG pathway amih00730
Class: Metabolism > Metabolism of cofactors and vitamins
